RNA biosynthesis > RNA polymerase II-dependent transcription > transcription initiation > TFIIh basal transcription factor complex > core module > component SSL1
Daucus carota, MapMan bin assignment (PLAZA 5.0)

Identifier: 15.3.3.5.1.2
Parent bin: RNA biosynthesis > RNA polymerase II-dependent transcription > transcription initiation > TFIIh basal transcription factor complex > core module

Genes assigned to this bin (1):
- DCAR_015555
